Organism: Aporhodopirellula rubra. Proteins placed by automatic annotation (unreviewed entries).

Member: ribonucleoside-diphosphate reductase (EC 1.17.4.1). Genes: FHS27_005421 (A0A7W5E3L4), FHS27_005419 (A0A7W5E3L5)
  a 2'-deoxyribonucleoside 5'-diphosphate + [thioredoxin]-disulfide + H2O = a ribonucleoside 5'-diphosphate + [thioredoxin]-dithiol [RHEA:23252]

Pathway: DNA replication (genetic information processing) in Aporhodopirellula rubra.
